Pathway: Methane metabolism - Thermodesulfobium acidiphilum
KEGG pathway taci00680
Organism: Thermodesulfobium acidiphilum (Prokaryotes > Bacteria > Thermodesulfobiota > Thermodesulfobium)
Derived from the reference map by orthology, which does not show that the pathway is active here.
Only part of this genome's gene assignments is listed here.
Class: Metabolism > Energy metabolism

Serine biosynthesis, glycerate-3P => serine (module M00020, partly present)
1) 3-Phospho-D-glycerate => 3-Phosphonooxypyruvate. 3-Phospho-D-glycerate + NAD+ <=> 3-Phosphonooxypyruvate + NADH + H+ (R01513, EC 1.1.1.95). Catalysed by D-3-phosphoglycerate dehydrogenase / 2-oxoglutarate reductase: TDSAC_0511.
2) 3-Phosphonooxypyruvate => O-Phospho-L-serine. Reaction R04173.
3) O-Phospho-L-serine => L-Serine. O-Phospho-L-serine + H2O <=> L-Serine + Orthophosphate (R00582, EC 3.1.3.3). Catalysed by phosphoserine phosphatase: TDSAC_0512.

Formaldehyde assimilation, xylulose monophosphate pathway (module M00344, partly present)
1) Formaldehyde => Glycerone. Reaction R01440.
2) Glycerone => Glycerone phosphate. Reaction R01011.
3) Glycerone phosphate <=> D-Fructose 1,6-bisphosphate. D-Fructose 1,6-bisphosphate <=> Glycerone phosphate + D-Glyceraldehyde 3-phosphate (R01068, EC 4.1.2.13). Catalysed by fructose 1,6-bisphosphate aldolase/phosphatase: TDSAC_0449; fructose-bisphosphate aldolase, class II: TDSAC_1156.
4) D-Fructose 1,6-bisphosphate => D-Fructose 6-phosphate. D-Fructose 1,6-bisphosphate + H2O <=> D-Fructose 6-phosphate + Orthophosphate (R00762, EC 3.1.3.11). Catalysed by fructose 1,6-bisphosphate aldolase/phosphatase: TDSAC_0449; fructose-1,6-bisphosphatase I: TDSAC_0407, TDSAC_1155.

Further reactions
* Glycine => L-Serine. 5,10-Methylenetetrahydrofolate + Glycine + H2O <=> Tetrahydrofolate + L-Serine (R00945, EC 2.1.2.1). Catalysed by glycine hydroxymethyltransferase: TDSAC_0350.
* L-Serine => Hydroxypyruvate. L-Serine + Glyoxylate <=> Hydroxypyruvate + Glycine (R00588, EC 2.6.1.45). Catalysed by alanine-glyoxylate transaminase / serine-glyoxylate transaminase / serine-pyruvate transaminase: TDSAC_0255.
* 2-Phospho-D-glycerate <=> Phosphoenolpyruvate. 2-Phospho-D-glycerate <=> Phosphoenolpyruvate + H2O (R00658, EC 4.2.1.11). Catalysed by enolase 1/2/3: TDSAC_1248.
* Coenzyme M 7-mercaptoheptanoylthreonine-phosphate heterodisulfide => Coenzyme B + Coenzyme M. Coenzyme B + Coenzyme M + 2 Oxidized ferredoxin <=> Coenzyme M 7-mercaptoheptanoylthreonine-phosphate heterodisulfide + 2 Reduced ferredoxin + 2 H+ (R11931, EC 1.8.7.3). Catalysed by heterodisulfide reductase subunit A2: TDSAC_0440, TDSAC_0441, TDSAC_1310; heterodisulfide reductase subunit B2: TDSAC_1307; heterodisulfide reductase subunit C2: TDSAC_0438, TDSAC_1308.
* Coenzyme M 7-mercaptoheptanoylthreonine-phosphate heterodisulfide => Coenzyme B + Coenzyme M. Coenzyme B + Coenzyme M + 2 Coenzyme F420 + 2 Reduced ferredoxin + 2 H+ <=> Coenzyme M 7-mercaptoheptanoylthreonine-phosphate heterodisulfide + 2 Reduced coenzyme F420 + 2 Oxidized ferredoxin (R11928, EC 1.8.98.4). Catalysed by heterodisulfide reductase subunit A2: TDSAC_0440, TDSAC_0441, TDSAC_1310; heterodisulfide reductase subunit B2: TDSAC_1307; heterodisulfide reductase subunit C2: TDSAC_0438, TDSAC_1308.
* Coenzyme M 7-mercaptoheptanoylthreonine-phosphate heterodisulfide => Coenzyme B + Coenzyme M. Coenzyme B + Coenzyme M + 2 Reduced ferredoxin + 2 H+ <=> Coenzyme M 7-mercaptoheptanoylthreonine-phosphate heterodisulfide + 2 Oxidized ferredoxin + 2 Hydrogen (R11943, EC 1.8.98.5). Catalysed by heterodisulfide reductase subunit A2: TDSAC_0440, TDSAC_0441, TDSAC_1310; heterodisulfide reductase subunit B2: TDSAC_1307; heterodisulfide reductase subunit C2: TDSAC_0438, TDSAC_1308; F420-non-reducing hydrogenase large subunit: TDSAC_1304; F420-non-reducing hydrogenase iron-sulfur subunit: TDSAC_0442, TDSAC_1306; F420-non-reducing hydrogenase small subunit: TDSAC_1305.
* Coenzyme M 7-mercaptoheptanoylthreonine-phosphate heterodisulfide => Coenzyme B + Coenzyme M. Coenzyme B + Coenzyme M + 2 Reduced ferredoxin + 2 CO2 + 2 H+ <=> Coenzyme M 7-mercaptoheptanoylthreonine-phosphate heterodisulfide + 2 Oxidized ferredoxin + 2 Formate (R11944, EC 1.8.98.6). Catalysed by heterodisulfide reductase subunit A2: TDSAC_0440, TDSAC_0441, TDSAC_1310; heterodisulfide reductase subunit B2: TDSAC_1307; heterodisulfide reductase subunit C2: TDSAC_0438, TDSAC_1308; F420-non-reducing hydrogenase iron-sulfur subunit: TDSAC_0442, TDSAC_1306.
* Acetate <=> Acetyl-CoA. ATP + Acetate + CoA <=> AMP + Diphosphate + Acetyl-CoA (R00235, EC 6.2.1.1). Catalysed by acetyl-CoA synthetase: TDSAC_0096, TDSAC_0840, TDSAC_1233, TDSAC_1607.
* CO2 <=> CO. CO + H2O + 2 Oxidized ferredoxin <=> CO2 + 2 Reduced ferredoxin + 2 H+ (R07157, EC 1.2.7.4). Catalysed by anaerobic carbon-monoxide dehydrogenase catalytic subunit: TDSAC_0035.
* L-Serine => 5,10-Methylenetetrahydromethanopterin. L-Serine + 5,6,7,8-Tetrahydromethanopterin <=> 5,10-Methylenetetrahydromethanopterin + Glycine + H2O (R09099, EC 2.1.2.1). Catalysed by glycine hydroxymethyltransferase: TDSAC_0350.
* 2-Phospho-D-glycerate <=> 3-Phospho-D-glycerate (R01518, EC 5.4.2.12). Catalysed by 2,3-bisphosphoglycerate-independent phosphoglycerate mutase: TDSAC_1601; 2,3-bisphosphoglycerate-independent phosphoglycerate mutase: TDSAC_0218.
* Formate => CO2. Formate + NAD+ <=> H+ + CO2 + NADH (R00519, EC 1.17.1.9). Catalysed by formate dehydrogenase major subunit: TDSAC_1115, TDSAC_1119, TDSAC_1120; formate dehydrogenase iron-sulfur subunit: TDSAC_1114; formate dehydrogenase subunit gamma: TDSAC_1117.
* Acetyl-CoA => Pyruvate. 2 Reduced ferredoxin + Acetyl-CoA + CO2 + 2 H+ <=> 2 Oxidized ferredoxin + Pyruvate + CoA (R01196, EC 1.2.7.1). Catalysed by pyruvate ferredoxin oxidoreductase alpha subunit: TDSAC_0471; pyruvate ferredoxin oxidoreductase beta subunit: TDSAC_0472; pyruvate ferredoxin oxidoreductase delta subunit: TDSAC_0470; pyruvate ferredoxin oxidoreductase gamma subunit: TDSAC_0469.
